A KEGG organism pathway
Organism: Astur gentilis (Northern goshawk) (Eukaryotes > Animals > Birds > Accipitriformes)
Derived from the reference map by orthology, which does not show that the pathway is active here.
Only part of this genome's gene assignments is listed here.

[Interactions and regulation (reference wiring, genes placed by orthology)]
TRH activates TRHR/126045827 [TRHR].
TRHR/126045827 [TRHR] activates GNA11 group (GNA11, GNB1, GNB3, GNB5, GNG2, GNG4, GNG5, GNG7, GNG10, GNG12, GNG13, GNGT2, 126035475 [GNAQ], 126036383 [GNA14], 126037804 [GNG11]).
GNA11 group activates PLCB3 group (PLCB3, PLCB1, PLCB4, PLCB2).
126039816 [NPPA] activates NPR1 and NPR3.
NPR1 activates 3',5'-Cyclic GMP.
3',5'-Cyclic GMP activates PRKG1/PRKG2/126046258 [PRKG2].
NPR3 activates GNAI3 group (GNAI3, GNAO1, GNB1, GNB3, GNB5, GNG2, GNG4, GNG5, GNG7, GNG10, GNG12, GNG13, GNGT2, 126037804 [GNG11]).
GNAI3 group inhibits ADCY1 group (ADCY1, ADCY2, ADCY3, ADCY5, ADCY6, ADCY7, ADCY8, ADCY9).
ADCY1 group activates 3',5'-Cyclic AMP.
3',5'-Cyclic AMP activates PRKACB/126043167 [PKA].
Urodilatin activates NPR3 and NPR1.
SST activates SSTR1 group (SSTR1, SSTR2, SSTR3, SSTR4, SSTR5).
SSTR1 group activates GNAI3 group.
GNRH1 activates 126041111 [GNRHR]/126043349 [GNRHR]/126043682 [GNRHR].
126041111 [GNRHR]/126043349 [GNRHR]/126043682 [GNRHR] activates GNA11 group and GNAS group (GNAS, GNB1, GNB3, GNB5, GNG2, GNG4, GNG5, GNG7, GNG10, GNG12, GNG13, GNGT2, 126037804 [GNG11]).
GNAS group activates ADCY1 group.
CRH group (CRH, UCN, UCN3, 126045460 [CRH]) activates CRHR1/CRHR2.
CRHR1/CRHR2 activates GNA11 group, GNAI3 group and GNAS group.
GHRHR activates GNAS group.
L-Noradrenaline/L-Adrenaline activates ADRA1A/ADRA1B/ADRA1D, ADRA2A group (ADRA2A, ADRA2B, ADRA2C, 126050946 [ADRA2C]) and ADRB1/ADRB2/ADRB3.
ADRB1/ADRB2/ADRB3 activates GNAS group and GNAI3 group.
ADRA2A group activates GNAI3 group.
ADRA1A/ADRA1B/ADRA1D activates GNA11 group.
NPR2/126035799 [NPR2] activates 3',5'-Cyclic GMP.
HCRT activates HCRTR2.
HCRTR2 activates GNA11 group and GNAS group.
PRLH/126045779 [PRH] activates PRLHR/126047396 [PRLHR]/126051729 [PRLHR].
PRLHR/126047396 [PRLHR]/126051729 [PRLHR] activates GNA11 group and GNAI3 group.
AGT activates AGTR1 and AGTR2.
AGTR2 activates GNAI3 group.
GNAI3 group activates NOS1.
AGTR1 activates GNA11 group.
Dopamine activates DRD1 group (DRD1, DRD5, 126042477 [DRD5], 126051387 [DRD5]), DRD2/DRD3/DRD4 and the complex of DRD1 + DRD2.
DRD2/DRD3/DRD4 activates GNAI3 group.
DRD1 group activates GNAS group.
DRD1 activates GNA11 group.
DRD1 binds DRD2.
PMCH activates MCHR2/126034227 [MCHR1]/126043696 [MCHR1].
MCHR2/126034227 [MCHR1]/126043696 [MCHR1] activates GNA11 group and GNAI3 group.
126034229 [OXT] activates OXTR.
OXTR activates GNA11 group.
126034197 [AVP] activates AVPR1A/AVPR1B and 126044602 [AVPR2].
126044602 [AVPR2] activates GNA11 group.
AVPR1A/AVPR1B activates GNAS group.
IGF1/IGF2 activates IGF1R.
IGF1R activates IRS1/IRS2.
IRS1/IRS2 activates PIK3CD group (PIK3CD, PIK3CB, PIK3CA, PIK3R1, PIK3R2, PIK3R3).
INS activates INSR.
INSR activates IRS1/IRS2.
GCG activates GCGR/126034265 [GCGR].
GCGR/126034265 [GCGR] activates GNAS group and GNA11 group.
PENK/PDYN/PNOC activates OPRD1 group (OPRD1, OPRK1, OPRM1, OPRL1).
OPRD1 group activates GNA11 group and GNAI3 group.
TSHB/CGA activates TSHR.
TSHR activates GNAS group and GNA11 group.
126038146 [GH] activates GHR/126035273 [GHR].
GHR/126035273 [GHR] activates JAK2.
JAK2 activates 126038674 [STAT5B].
beta-Endorphin activates OPRD1 group.
IAPP activates CALCR/RAMP1/RAMP3.
CALCR/RAMP1/RAMP3 activates GNAS group.
GHSR/126050383 [GHSR] activates GNAS group and GNA11 group.
FSHB/CGA activates FSHR.
FSHR activates GNAS group.
3',5'-Cyclic AMP activates RAPGEF3/RAPGEF4.
CGA activates LHCGR.
LHCGR activates GNAS group and GNA11 group.
alpha-Melanotropin/beta-Melanotropin/gamma-Melanotropin activates MC2R group (MC2R, MC3R, MC4R, MC5R).
MC2R group activates GNAS group, GNAI3 group and GNA11 group.
Corticotropin activates MC2R group.
126038669 [GAST] activates CCKBR.
CCKBR activates GNA11 group and GNA12 group (GNA12, GNA13, GNB1, GNB3, GNB5, GNG2, GNG4, GNG5, GNG7, GNG10, GNG12, GNG13, GNGT2, 126037804 [GNG11]).
GNA12 group activates RHOA.
GUCA2B activates GUCY2C.
GUCY2C activates 3',5'-Cyclic GMP.
CCK activates CCKAR/CCKBR.
CCKAR/CCKBR activates GNA11 group and GNA12 group.
GIP activates GIPR.
GIPR activates GNAS group.
PRL/126044417 [PRL] activates PRLR.
PRLR activates JAK2.
JAK2 activates STAT3/126038674 [STAT5B].
Triiodothyronine activates THRA/THRB.
VIP activates VIPR2 group (VIPR2, 126037772 [VIPR1], 126037969 [VIPR1], 126038457 [VIPR1]).
VIPR2 group activates GNAS group, GNAI3 group and GNA11 group.
Glucagon-like peptide 1 activates GLP1R.
GLP1R activates GNAS group and GNA11 group.
CALCB activates CALCR.
CALCR activates GNAS group, GNAI3 group and GNA11 group.
Triiodothyronine activates ITGAV/ITGB3.
ITGAV/ITGB3 activates PLCB3 group and SRC.
Thyroxine activates ITGAV/ITGB3.
Calcitonin gene-related peptide 1/Calcitonin gene-related peptide 2 activates CALCR.
MLN activates MLNR.
AMH activates AMHR2.
AMHR2 activates SMAD1/SMAD5/SMAD9.
AMHR2 binds ACVR1/BMPR1A/BMPR1B.
Estradiol-17beta activates ESR1/ESR2 and GPER1.
GPER1 activates GNAS group.
ESR1/ESR2 activates SRC.
SRC activates PIK3CD group.
PTH activates PTH1R/126038724 [PTH1R].
PTH1R/126038724 [PTH1R] activates GNA11 group and GNAS group.
THPO activates MPL.
MPL activates JAK2.
LEPR activates JAK2.
APPL1 activates STK11.

[Genes]
PIK3CD (126038725): phosphatidylinositol 4,5-bisphosphate 3-kinase catalytic subunit delta isoform isoform X1 [K00922; EC 2.7.1.153]
PIK3CB (126039498): phosphatidylinositol 4,5-bisphosphate 3-kinase catalytic subunit beta isoform [K00922; EC 2.7.1.153]
PIK3CA (126039662): phosphatidylinositol 4,5-bisphosphate 3-kinase catalytic subunit alpha isoform [K00922; EC 2.7.1.153]
DIO1 (126042313): type I iodothyronine deiodinase [K01562; EC 1.21.99.4]
PIK3R1 (126035899): phosphatidylinositol 3-kinase regulatory subunit alpha isoform X1 [K02649]
PIK3R2 (126041847): phosphatidylinositol 3-kinase regulatory subunit beta [K02649]
PIK3R3 (126041935): phosphatidylinositol 3-kinase regulatory subunit gamma isoform X1 [K02649]
ADRA1A (126051557): alpha-1A adrenergic receptor [K04135]
ADRA1B (126050801): alpha-1B adrenergic receptor [K04136]
ADRA1D (126034173): alpha-1D adrenergic receptor [K04137]
ADRA2A (126042751): LOW QUALITY PROTEIN: alpha-2A adrenergic receptor [K04138]
ADRA2B (126051629): alpha-2B adrenergic receptor [K04139]
ADRA2C (126033938): alpha-2C adrenergic receptor [K04140]
126050946: alpha-2C adrenergic receptor-like [K04140]
ADRB1 (126043249): beta-1 adrenergic receptor isoform X1 [K04141]
ADRB2 (126051149): beta-2 adrenergic receptor isoform X1 [K04142]
ADRB3 (126051726): beta-3 adrenergic receptor [K04143]
DRD1 (126050823): D(1A) dopamine receptor [K04144]
DRD2 (126038192): D(2) dopamine receptor [K04145]
DRD3 (126049109): D(3) dopamine receptor [K04146]
DRD4 (126047521): D(4) dopamine receptor [K04147]
AGTR1 (126039603): type-1 angiotensin II receptor [K04166]
AGTR2 (126050099): type-2 angiotensin II receptor [K04167]
CCKAR (126036119): cholecystokinin receptor type A [K04194]
CCKBR (126048339): gastrin/cholecystokinin type B receptor [K04195]
MC2R (126051367): adrenocorticotropic hormone receptor [K04200]
MC3R (126045734): melanocortin receptor 3 [K04201]
MC4R (126048618): melanocortin receptor 4 isoform X1 [K04202]
MC5R (126051365): melanocortin receptor 5 isoform X1 [K04203]
OPRD1 (126046973): delta-type opioid receptor [K04213]
OPRK1 (126046383): kappa-type opioid receptor [K04214]
OPRM1 (126038881): mu-type opioid receptor isoform X1 [K04215]
OPRL1 (126045494): nociceptin receptor isoform X1 [K04216]
SSTR1 (126049264): somatostatin receptor type 1 [K04217]
SSTR2 (126043323): somatostatin receptor type 2 [K04218]
SSTR3 (126047708): somatostatin receptor type 3 isoform X1 [K04219]
SSTR4 (126038834): somatostatin receptor type 4 [K04220]
SSTR5 (126033998): somatostatin receptor type 5 [K04221]
AVPR1A (126044361): vasopressin V1a receptor [K04226]
AVPR1B (126052104): vasopressin V1b receptor [K04227]
126044602: arg8-vasotocin receptor-like [K04228]
OXTR (126049729): oxytocin receptor [K04229]
HCRTR2 (126046677): orexin receptor type 2 isoform X1 [K04239]
GPER1 (126034183): G-protein coupled estrogen receptor 1 [K04246]
FSHR (126052672): follicle-stimulating hormone receptor isoform X1 [K04247]
LHCGR (126052685): LOW QUALITY PROTEIN: lutropin-choriogonadotropic hormone receptor [K04248]
TSHR (126049429): thyrotropin receptor isoform X1 [K04249]
126041111: gonadotropin-releasing hormone II receptor-like [K04280]
126043349: gonadotropin-releasing hormone II receptor-like isoform X1 [K04280]
126043682: gonadotropin-releasing hormone receptor-like [K04280]
126045827: thyrotropin-releasing hormone receptor-like [K04282]
TRHR (126051013): thyrotropin-releasing hormone receptor isoform X1 [K04282]
GHSR (126039521): growth hormone secretagogue receptor type 1 [K04284]
126050383: LOW QUALITY PROTEIN: growth hormone secretagogue receptor type 1-like [K04284]
PRLHR (126042798): prolactin-releasing peptide receptor [K04314]
126047396: prolactin-releasing peptide receptor-like [K04314]
126051729: prolactin-releasing peptide receptor-like [K04314]
126034227: LOW QUALITY PROTEIN: melanin-concentrating hormone receptor 1-like [K04320]
126043696: LOW QUALITY PROTEIN: melanin-concentrating hormone receptor 1-like [K04320]
PRKACB (126042137): cAMP-dependent protein kinase catalytic subunit beta isoform X1 [K04345; EC 2.7.11.11]
126043167: cAMP-dependent protein kinase catalytic subunit alpha isoform X1 [K04345; EC 2.7.11.11]
GNA12 (126034026): guanine nucleotide-binding protein subunit alpha-12 [K04346]
GNG12 (126042225): guanine nucleotide-binding protein G(I)/G(S)/G(O) subunit gamma-12 [K04347]
RAPGEF4 (126043551): Rap guanine nucleotide exchange factor 4 [K04351]
JAK2 (126036433): tyrosine-protein kinase JAK2 isoform X1 [K04447; EC 2.7.10.2]
RHOA (126049889): transforming protein RhoA [K04513]
INS (126047226): insulin [K04526]
INSR (126042384): insulin receptor isoform X1 [K04527; EC 2.7.10.1]
GNAO1 (126040295): guanine nucleotide-binding protein G(o) subunit alpha [K04534]
GNB1 (126045246): guanine nucleotide-binding protein G(I)/G(S)/G(T) subunit beta-1 [K04536]
GNB5 (126043792): guanine nucleotide-binding protein subunit beta-5 [K04539]
GNG4 (126051832): guanine nucleotide-binding protein G(I)/G(S)/G(O) subunit gamma-4 [K04541]
GNG5 (126042144): guanine nucleotide-binding protein G(I)/G(S)/G(O) subunit gamma-5 [K04542]
GNG7 (126041729): guanine nucleotide-binding protein G(I)/G(S)/G(O) subunit gamma-7 [K04543]
GNG10 (126036419): guanine nucleotide-binding protein G(I)/G(S)/G(O) subunit gamma-10 [K04545]
126037804: guanine nucleotide-binding protein G(I)/G(S)/G(O) subunit gamma-11 [K04546]
GNG13 (126034028): guanine nucleotide-binding protein G(I)/G(S)/G(O) subunit gamma-13 [K04547]
GNGT2 (126038348): guanine nucleotide-binding protein G(I)/G(S)/G(O) subunit gamma-T2 [K04549]
CALCR (126037947): calcitonin receptor [K04576]
CRHR1 (126038367): corticotropin-releasing factor receptor 1 isoform X1 [K04578]
CRHR2 (126037846): corticotropin-releasing factor receptor 2 isoform X1 [K04579]
GIPR (126035914): LOW QUALITY PROTEIN: gastric inhibitory polypeptide receptor [K04580]
GLP1R (126052716): glucagon-like peptide 1 receptor [K04581]
126034265: glucagon receptor-like isoform X1 [K04583]
GCGR (126043448): glucagon receptor [K04583]
GHRHR (126037773): growth hormone-releasing hormone receptor [K04584]
PTH1R (126037919): parathyroid hormone/parathyroid hormone-related peptide receptor [K04585]
126038724: parathyroid hormone/parathyroid hormone-related peptide receptor-like [K04585]
126037772: vasoactive intestinal polypeptide receptor 1-like [K04589]
126037969: vasoactive intestinal polypeptide receptor [K04589]
126038457: vasoactive intestinal polypeptide receptor 1-like [K04589]
VIPR2 (126037682): vasoactive intestinal polypeptide receptor 2 [K04590]
GNAI3 (126052241): guanine nucleotide-binding protein G(i) subunit alpha-3 [K04630]
GNAS (126045341): guanine nucleotide-binding protein G(s) subunit alpha [K04632]
126035475: guanine nucleotide-binding protein G(q) subunit alpha isoform X1 [K04634]
GNA11 (126041819): guanine nucleotide-binding protein subunit alpha-11 [K04635]
126036383: guanine nucleotide-binding protein subunit alpha-14 [K04636]
GNA13 (126043580): guanine nucleotide-binding protein subunit alpha-13 [K04639]
AMH (126041792): anti-mullerian hormone [K04665]
AMHR2 (126046475): anti-Muellerian hormone type-2 receptor [K04672; EC 2.7.11.30]
BMPR1A (126042654): bone morphogenetic protein receptor type-1A [K04673; EC 2.7.11.30]
ACVR1 (126044120): activin receptor type-1 isoform X1 [K04675; EC 2.7.11.30]
SMAD1 (126044824): mothers against decapentaplegic homolog 1 [K04676]
STAT3 (126038238): signal transducer and activator of transcription 3 isoform X1 [K04692]
MCHR2 (126046083): LOW QUALITY PROTEIN: melanin-concentrating hormone receptor 2 [K05054]
LEPR (126042162): leptin receptor [K05062]
126035273: growth hormone receptor-like isoform X1 [K05080]
GHR (126035639): growth hormone receptor [K05080]
PRLR (126036526): prolactin receptor isoform X1 [K05081]
MPL (126041506): thrombopoietin receptor [K05082]
IGF1R (126043427): insulin-like growth factor 1 receptor isoform X1 [K05087; EC 2.7.10.1]
CCK (126045777): cholecystokinin [K05226]
POMC (126046394): pro-opiomelanocortin [K05228]
PMCH (126048036): pro-MCH [K05229]
SST (126039601): somatostatin [K05237]
126034197: vasotocin-neurophysin VT [K05242]
126034229: neurophysin 1-like [K05243]
HCRT (126038819): orexin [K05246]
FSHB (126047158): follitropin subunit beta [K05250]
TSHB (126052491): thyrotropin subunit beta [K05251]
GNRH1 (126051691): progonadoliberin-1 [K05252]
TRH (126049726): thyrotropin releasing hormone [K05253]
126045460: corticoliberin-like isoform X1 [K05256]
CRH (126048689): corticoliberin [K05256]
UCN3 (126044337): urocortin-3 [K05257]
GIP (126038815): gastric inhibitory polypeptide [K05258]
GCG (126039153): pro-glucagon [K05259]
PTH (126047530): parathyroid hormone [K05261]
VIP (126038889): VIP peptides isoform X1 [K05264]
MLN (126052356): LOW QUALITY PROTEIN: promotilin [K05265]
MLNR (126045091): LOW QUALITY PROTEIN: motilin receptor [K05266]
PRLH (126045530): prolactin-releasing peptide [K05269]
126045779: prolactin-releasing peptide-like [K05269]
126038146: somatotropin [K05438]
126044417: prolactin-like [K05439]
PRL (126048612): prolactin [K05439]
IGF1 (126048035): insulin-like growth factor I [K05459]
THRA (126038627): thyroid hormone receptor alpha [K05547]
SRC (126045295): proto-oncogene tyrosine-protein kinase Src isoform X1 [K05704; EC 2.7.10.2]
DRD5 (126035780): D(1B) dopamine receptor [K05840]
126042477: D(1)-like dopamine receptor [K05840]
126051387: D(1) dopamine receptor-like [K05840]
PLCB3 (126034086): LOW QUALITY PROTEIN: 1-phosphatidylinositol 4,5-bisphosphate phosphodiesterase beta-3 [K05858; EC 3.1.4.11]
PLCB1 (126038741): 1-phosphatidylinositol 4,5-bisphosphate phosphodiesterase beta-1 isoform X1 [K05858; EC 3.1.4.11]
PLCB4 (126038742): 1-phosphatidylinositol 4,5-bisphosphate phosphodiesterase beta-4 isoform X1 [K05858; EC 3.1.4.11]
PLCB2 (126047421): 1-phosphatidylinositol 4,5-bisphosphate phosphodiesterase beta-2 isoform X1 [K05858; EC 3.1.4.11]
ITGAV (126042812): integrin alpha-V [K06487]
ITGB3 (126038651): integrin beta-3 [K06493]
THPO (126039583): thrombopoietin [K06854]
IRS2 (126052839): LOW QUALITY PROTEIN: insulin receptor substrate 2 [K07187]
ADIPOQ (126039279): adiponectin [K07296]
STK11 (126041753): serine/threonine-protein kinase STK11 isoform X1 [K07298; EC 2.7.11.1]
PRKG1 (126042670): cGMP-dependent protein kinase 1 isoform X1 [K07376; EC 2.7.11.12]
GNB3 (126049050): guanine nucleotide-binding protein G(I)/G(S)/G(T) subunit beta-3 [K07825]
GNG2 (126050717): guanine nucleotide-binding protein G(I)/G(S)/G(O) subunit gamma-2 [K07826]
RAPGEF3 (126046519): Rap guanine nucleotide exchange factor 3 [K08014]
IAPP (126047878): islet amyloid polypeptide [K08039]
ADCY1 (126048595): adenylate cyclase type 1 [K08041; EC 4.6.1.1]
ADCY2 (126048732): adenylate cyclase type 2 isoform X1 [K08042; EC 4.6.1.1]
ADCY3 (126046636): adenylate cyclase type 3 [K08043; EC 4.6.1.1]
ADCY5 (126040015): adenylate cyclase type 5 [K08045; EC 4.6.1.1]
ADCY6 (126046312): adenylate cyclase type 6 [K08046; EC 4.6.1.1]
ADCY7 (126041284): adenylate cyclase type 7 isoform X1 [K08047; EC 4.6.1.1]
ADCY8 (126050151): adenylate cyclase type 8 isoform X1 [K08048; EC 4.6.1.1]
ADCY9 (126033989): adenylate cyclase type 9 isoform X1 [K08049; EC 4.6.1.1]
SLC16A10 (126046045): MFS transporter, MCT family, solute carrier family 16 (monocarboxylic acid transporters), member 10 [K08187]
SLC16A2 (126050142): MFS transporter, MCT family, solute carrier family 16 (monocarboxylic acid transporters), member 2 [K08231]
THRB (126037735): thyroid hormone receptor beta isoform X1 [K08362]
RAMP1 (126039294): receptor activity-modifying protein 1 [K08447]
RAMP3 (126048597): receptor activity-modifying protein 3 [K08449]
CGA (126046081): glycoprotein hormones alpha chain [K08522]
ESR1 (126038882): estrogen receptor [K08550]
ESR2 (126050665): estrogen receptor beta isoform X1 [K08551]
APPL1 (126049593): DCC-interacting protein 13 alpha [K08733]
AGT (126051640): angiotensinogen [K09821]
126038674: signal transducer and activator of transcription 5B isoform X1 [K11224]
GUCY2C (126034559): guanylyl cyclase C isoform X1 [K12320; EC 4.6.1.2]
NPR1 (126041367): atrial natriuretic peptide receptor 1 [K12323; EC 4.6.1.2]
126035799: atrial natriuretic peptide receptor 1-like [K12324; EC 4.6.1.2]
NPR2 (126036289): atrial natriuretic peptide receptor 2 [K12324; EC 4.6.1.2]
NPR3 (126036353): atrial natriuretic peptide clearance receptor [K12325]
CALCB (126046893): calcitonin gene-related peptide 2 isoform X1 [K12332]
126039816: natriuretic peptide A [K12334]
NOS1 (126041320): nitric oxide synthase, brain [K13240; EC 1.14.13.39]
BMPR1B (126044920): bone morphogenetic protein receptor type-1B isoform X1 [K13578; EC 2.7.11.30]
126038669: gastrin [K13768]
IGF2 (126047321): insulin-like growth factor 2 [K13769]
SLC40A1 (126045022): solute carrier family 40 (iron-regulated transporter), member 1 [K14685]
HEPHL1 (126048409): ferroxidase HEPHL1 [K14735; EC 1.16.3.1]
HEPH (126050128): hephaestin isoform X1 [K14735; EC 1.16.3.1]
PDYN (126045872): proenkephalin-B [K15840]
IRS1 (126039537): insulin receptor substrate 1 [K16172]
SMAD5 (126051138): mothers against decapentaplegic homolog 5 [K16790]
SMAD9 (126048401): mothers against decapentaplegic homolog 9 [K16791]
DIO2 (126049347): type II iodothyronine deiodinase isoform X1 [K17904; EC 1.21.99.4]
PENK (126047319): proenkephalin-A [K18832]
PRKG2 (126044889): cGMP-dependent protein kinase 2 isoform X1 [K19477; EC 2.7.11.12]
126046258: cGMP-dependent protein kinase 1-like [K19477; EC 2.7.11.12]
UCN (126046634): urocortin [K23142]
GUCA2B (126043035): guanylate cyclase activator 2 [K25556]
PNOC (126046641): prepronociceptin [K25696]

The pathway described above: Hormone signaling - Astur gentilis (Northern goshawk)
KEGG pathway agen04081
Class: Environmental Information Processing > Signaling molecules and interaction
